Organism: Rattus rattus
Source: Rat Genome Database Pathway Ontology annotations
Evidence codes: ISO sequence orthology

Genes annotated directly: ISO from SMPDB (29):
Abat, Acaa2, Acad8, Acadm, Acads, Acadsb, Acat1, Aldh2, Aldh6a1, Auh, Bcat1, Bckdha, Bckdhb, Dbt, Dld, Echs1, Hibadh, Hibch, Hmgcl, Hmgcs2, Hsd17b10, Ivd, Mccc1, Mccc2, Mcee,
Mmut, Oxct1, Pcca, Pccb

Pathway: methylmalonate semialdehyde dehydrogenase deficiency pathway
A rare autosomal recessive disorder resulting from alterations purine-pyrimidine and/or amino acid metabolic pathways.
Identifier: PW:0001809
Parent terms: is a inborn error of amino acid metabolism pathway; is a inborn error of purine-pyrimidine metabolism pathway
